Pathway: O-Antigen nucleotide sugar biosynthesis - Natronoglycomyces albus
KEGG pathway nav00541
Organism: Natronoglycomyces albus (Prokaryotes > Bacteria > Actinomycetota > Natronoglycomyces)
The steps and any description are KEGG's general ones. This genome's genes are matched to them by orthology.
Class: Metabolism > Glycan biosynthesis and metabolism

Reactions:
UDP-glucose => UDP-glucuronate. UDP-glucose + H2O + 2 NAD+ <=> UDP-glucuronate + 2 NADH + 2 H+ (R00286, EC 1.1.1.22). Catalysed by UDPglucose 6-dehydrogenase: JQS30_14065.
dTDP-glucose => dTDP-4-oxo-6-deoxy-D-glucose. dTDP-glucose <=> dTDP-4-oxo-6-deoxy-D-glucose + H2O (R06513, EC 4.2.1.46). Catalysed by dTDP-glucose 4,6-dehydratase: JQS30_14845.
UDP-N-acetyl-alpha-D-glucosamine => UDP-N-acetyl-2-amino-2-deoxy-D-glucuronate. UDP-N-acetyl-alpha-D-glucosamine + 2 NAD+ + H2O <=> UDP-N-acetyl-2-amino-2-deoxy-D-glucuronate + 2 NADH + 2 H+ (R00421, EC 1.1.1.136). Catalysed by UDP-N-acetyl-D-glucosamine dehydrogenase: JQS30_02265.
GDP-mannose => GDP-4-dehydro-6-deoxy-D-mannose. GDP-mannose <=> GDP-4-dehydro-6-deoxy-D-mannose + H2O (R00888, EC 4.2.1.47). Catalysed by GDPmannose 4,6-dehydratase: gmd (JQS30_09380).
D-Mannose 1-phosphate <=> GDP-mannose. GTP + D-Mannose 1-phosphate <=> Diphosphate + GDP-mannose (R00885, EC 2.7.7.13). Catalysed by mannose-1-phosphate guanylyltransferase: JQS30_02970.
D-Glucose 1-phosphate <=> UDP-glucose. UTP + D-Glucose 1-phosphate <=> Diphosphate + UDP-glucose (R00289, EC 2.7.7.9). Catalysed by UTP--glucose-1-phosphate uridylyltransferase: JQS30_13035.
N-Acetyl-alpha-D-glucosamine 1-phosphate => UDP-N-acetyl-alpha-D-glucosamine. UTP + N-Acetyl-alpha-D-glucosamine 1-phosphate <=> Diphosphate + UDP-N-acetyl-alpha-D-glucosamine (R00416, EC 2.7.7.23). Catalysed by bifunctional UDP-N-acetylglucosamine pyrophosphorylase / glucosamine-1-phosphate N-acetyltransferase: glmU (JQS30_04280).
